2763655.3 (emmamglass/ProbioticsAndWomensHealth): Tryptophan metabolism
Organism: Gehongia tenuis
6 reactions and 6 genes.
The model file names no subsystems; reactions are grouped by the subsystem or pathway that their identifiers have in BiGG, VMH, KEGG or MetaCyc, so a group may be only a fragment of its pathway.
The model names genes by KEGG entries, such as lagg:B0E33_10030. These are probably homologs, not this organism's own genes.

- Indole-3-acetamide + H2O → Indoleacetate + NH3 in the cytosol. Indole Acetamide Hydrolase (EC 3.5.1.4), encoded by lagg:B0E33_10030 or plv:ERIC2_c33280 or vei:Veis_0353.
- 2-Amino-3-carboxymuconate semialdehyde + H+ → 2-Aminomuconate semialdehyde + CO2 in the cytosol. 2-Amino-3-carboxymuconate semialdehyde carboxy-lyase (EC 4.1.1.45), encoded by ngl:RG1141_PA10270.
- o-Aminomuconate + H2O → 4-Oxalocrotonate + NH3 in the cytosol. 2-Aminomuconate Aminohydrolase (EC 3.5.99.5), encoded by pgo:FSB84_28990.
- N-Formylkynurenine + H2O ⇌ L-Kynurenine + Formate + H+ in the cytosol. Arylformamidase (EC 3.5.1.9), encoded by cthd:CDO33_00090.
- 5-Hydroxy-N-formylkynurenine + H2O ⇌ 5-Hydroxykynurenine + Formate + H+ in the cytosol. Aryl-formylamine amidohydrolase (EC 3.5.1.9), encoded by cthd:CDO33_00090.
- Formylanthranilate + H2O ⇌ Formate + H+ + Anthranilate in the cytosol. N-Formylanthranilate amidohydrolase (EC 3.5.1.9), encoded by cthd:CDO33_00090.